D-ribose degradation in Neobacillus thermocopriae

Class: Carbohydrate metabolism. Proteins placed by automatic annotation (unreviewed entries).

Sub-pathway: D-ribose 5-phosphate from beta-D-ribopyranose
Step 1 of 2: D-ribose pyranase (EC 5.4.99.62). Genes: rbsD (G4Z05_11905, A0A6B3TU89)
  beta-D-ribopyranose = beta-D-ribofuranose [RHEA:25432]
Step 2 of 2: ribokinase (EC 2.7.1.15). Genes: rbsK (G4Z05_11900, A0A6B3TSW4)
  D-ribose + ATP = D-ribose 5-phosphate + ADP + H(+) [RHEA:13697]
